Oxidative phosphorylation in Ottowia beijingensis

Class: Energy metabolism. Proteins placed by automatic annotation (unreviewed entries).

Member: cytochrome-c oxidase (EC 7.1.1.9). Genes: ccoN (H0I39_15295, A0A853IU74), ctaD (H0I39_04985, A0A853IXT8)
  4 Fe(II)-[cytochrome c] + O2 + 8 H(+)(in) = 4 Fe(III)-[cytochrome c] + 2 H2O + 4 H(+)(out) [RHEA:11436]
Other members. Genes: ccoP (H0I39_15310, A0A853IYI0)
